phytyl pyrophosphate biosynthesis

Organism: Oryza sativa japonica
Source: OryzaCyc PMN 17 (computationally predicted pathway/genome database)

Identifier: PWY-5063
Pathway class: Phytyl Diphosphate Biosynthesis
Linked pathways: phytyl pyrophosphate -> vitamin E biosynthesis (tocopherols) -> phylloquinol biosynthesis
References: PMID 9492312, 7408876, 7447462, 7274213

Summary:
Supporting evidence for this pathway in Oryza sativa Japonica Group: This pathway is on the list of Common Viridiplantae Pathways (CVP) generated for the COMET project, which includes pathways that are thought to be present in all or most Viridiplantae species including algae. All UPP pathways are automatically imported into databases regardless of Pathologic predictions. Summary from MetaCyc: General Background The phytyl chain is an essential component in the structure of diverse prenyllipids such as chlorophylls, tocopherols and phylloquinone [PMID 9492312]. The phytyl chain allows for the insertion of those compounds into the hydrophobic core of membranes such as the plastid membrane of chloroplasts and etioplasts. To date, two pathways of prenylation have been described: a) The first pathway concerns the prenylation of chlorophyllide a with geranylgeranyl pyrophosphate (GGPP) to form geranylgeranyl chlorophyll a, which is subsequently converted through several successive steps of reduction to form chlorophyll a (see chlorophyll a biosynthesis II). b) In the second pathway (this pathway) free geranylgeranyl pyrophosphate is converted to phytyl pyrophosphate, which is then prenylated to chlorophyllide a to form chlorophyll a. The former route was detected in plant etioplasts [PMID 7408876], whilst the second was reported in chloroplasts, where the biosynthesis of tocopherol [PMID 7447462] and phylloquinone [PMID 7274213] also utilizes preformed phytyl pyrophosphate. Enzyme Information: In Arabidopsis thaliana a multifunctional enzyme was shown to be able to catalyze the multiple reduction steps in both routes: geranylgeranyl pyrophosphate to phytyl pyrophosphate as well as geranylgeranyl chlorophyll a to chlorophyll a [PMID 9492312].

Reactions in order:
1. geranylgeranyl pyrophosphate + NADPH + H+ => dihydrogeranylgeranyl pyrophosphate + NADP+ (EC 1.3.1; RXN-7658)
   no enzyme is linked to this step in the database
2. dihydrogeranylgeranyl pyrophosphate + NADPH + H+ => tetrahydrogeranylgeranyl pyrophosphate + NADP+ (EC 1.3.1; RXN-7659)
   no enzyme is linked to this step in the database
3. tetrahydrogeranylgeranyl pyrophosphate + NADPH + H+ => phytyl pyrophosphate + NADP+ (EC 1.3.1; RXN-7660)
   no enzyme is linked to this step in the database
